Organism: Chlamydomonas reinhardtii
Source: ChlamyCyc 9.0 (computationally predicted pathway/genome database)

Reaction steps:
1. all-trans-lycopene => δ-carotene (EC 5.5.1.18)
   no enzyme is linked to this step in the database

Pathway name: δ-carotene biosynthesis

Identifier: PWY-5946
Pathway class: C40 Carotenoid Biosynthesis
Linked pathways: all-trans-lycopene -> trans-lycopene biosynthesis II (oxygenic phototrophs and green sulfur bacteria)
Evidence: curator inference

Summary:
Supporting evidence for this pathway in Chlamydomonas reinhardtii: This pathway is on the list of Ubiquitous Plant Pathways, which includes pathways that are thought to be present in all or most land plants. 

Summary from MetaCyc:

General Background

Carotenoids are isoprenoid pigments in the yellow to red color range. They have conjugated double bond chains of varying length with varying substituents, which determines their light absorption spectrum. They are produced by photosynthetic organisms and some non-photosynthetic fungi and bacteria. Animals, including humans, cannot synthesize carotenoids, although they are an essential source of retinoids and vitamin A.

Carotenoids have diverse functions that include participation in photosynthetic light-harvesting complexes, serving as antioxidants, virulence factors, and modulation of membrane function. In photosynthetic organisms carotenoids provide protection against photooxidative stress through energy-dissipation of excess light absorbed by the antenna pigments as well as light-harvest. The prominent lutein, as well as zeaxanthin, are involved in the reduction of cataract and macular degeneration; others are exploited as coloring agents in flowers and fruits to attract pollinators (and in industry as food colorant) and agents of seed dispersal. Carotenoids serve as precursors for the plant growth hormone abscisic acid and vitamin A (for a succinct review of the applications of carotenoids, see [PMID 15012246]). In addition, they may be cleaved to apocarotenoids, whose functions include serving as a cofactor for light-sensing proteins, acting as hormones, or acting as antifungals. Carotenoids have been the subject of metabolic pathway engineering studies because microbial carotenoid production is environmentally preferable to chemical synthesis.

Over 700 carotenoids have been identified. The two main structural classes of carotenoids are the carotenes and the xanthophylls, which are composed of hydrocarbons and oxygenated hydrocarbons, respectively. Most carotenoids have a C40 chain length derived from the symmetric precursor 15-cis-phytoene (see pathway neurosporene biosynthesis). 15-cis-phytoene is derived from geranylgeranyl diphosphate, which is in turn derived from (2E,6E)-farnesyl diphosphate and isopentenyl diphosphate (see pathway geranylgeranyl diphosphate biosynthesis). 

Larger, C50 carotenoids also occur in nature and appear to be derived from the addition of two isoprene units to a C40 carotenoid. Biosynthetic intermediates and novel bacterial genes involved in C50 carotenoid biosynthesis have been identified and biosynthetic pathways postulated in only a few organisms (as in [PMID 11511870, 11432736, 17008032, 20802040, 25712483]).

Smaller, C30 carotenoids have also been found in plants and microorganisms. In microorganisms they appear to be synthesized by a distinct C30 pathway, whereas in plants they appear to result from cleavage of C40 carotenoids. all-trans-4,4'-diaponeurosporene is a bacterial C30 carotenoid derived from (2E,6E)-farnesyl diphosphate. It is an intermediate in the biosynthesis of the secondary metabolite staphyloxanthin in Staphylococcus aureus (see pathway staphyloxanthin biosynthesis). all-trans-4,4'-diaponeurosporene has also been identified in a few other bacteria [PMID 20303609, 9297464].

Genes encoding the enzymes of carotenoid biosynthesis have been cloned from many plants, cyanobacteria and other microorganisms ([PMID 20582313, 11511870, 18535920, 17257797, 17912511, 12730708]. Extensive comparative genomics analysis of microbial carotenoid biosynthetic proteins has shown new phylogenetic and evolutionary patterns of these pigments that had not been found in previous, more limited, analyses [PMID 20582313].

About This Pathway

Carotenoids with cyclic ends are integral constituents of plants, algae and cyanobacteria photosynthetic reaction centers. An important branch-point in the biosynthesis of carotenoids lies in the cyclization of the linear, pink all-trans-lycopene into carotenes with all-β-, all-ε- or mixed β and ε rings. The cyclization reactions are catalyzed by lycopene β- or ε-cyclases. These cyclases all share a conserved amino acid sequence signature and bind dinucleotides such as FAD and NADP [PMID 8837512], but otherwise share little resemblance.

A single cyclization reaction by lycopene ε-cyclase results in the formation of δ-carotene. A second cyclization is performed by lycopene β-cyclase, generating α-carotene. A second cyclization by lycopene ε-cyclase is unlikely, as the ε-cyclase does not seem to be able to add a second ε ring to the monocyclic δ-carotene [PMID 8837512].

It has been postulated that the regulation of ε-cyclase, possibly through control of gene expression, determines xanthophylls composition in leaves and other plant tissues, since its products (δ-carotene) is destined to the α-carotene branch [PMID 10205893].
